Organism: Thermoleptolyngbya sichuanensis A183, genome GCF_013177315.1 (Cyanobacteriota); 19 of 24 orthologous groups of one pathway present.

- CysG, Uroporphyrinogen-III C-methyltransferase (COG0007; EC 2.1.1.107): HPC62_RS13425 (WP_172356448.1, 552 aa), HPC62_RS19350 (WP_172358120.1, 257 aa)
- CobF, Precorrin-2 methylase (COG2243; EC 2.1.1.130): HPC62_RS10350 (WP_172355405.1, 248 aa)
- CobJ, Precorrin-3B methylase (COG1010; EC 2.1.1.131): HPC62_RS20055 (WP_172359078.1, 639 aa)
- CobM, Precorrin-4 methylase (COG2875; EC 2.1.1.133;EC 2.1.1.271): HPC62_RS15430 (WP_172357102.1, 287 aa)
- CobK, Precorrin-6x reductase (COG2099; EC 1.3.1.54): HPC62_RS08455 (WP_172354803.1, 253 aa)
- CobL, Precorrin-6B methylase 1 (COG2241; EC 2.1.1.132): HPC62_RS02985 (WP_172353683.1, 436 aa)
- CobL, Precorrin-6B methylase 2 (COG2242; EC 2.1.1.132): HPC62_RS02985 (WP_172353683.1, 436 aa), HPC62_RS19730 (WP_172358173.1, 200 aa)
- CobH, Precorrin-8X methylmutase CbiC/CobH (COG2082; EC 5.4.99.61): HPC62_RS05280 (WP_172354076.1, 206 aa), HPC62_RS16960 (WP_172357584.1, 211 aa)
- CobB, Cobyrinic acid a,c-diamide synthase (COG1797; EC 6.3.5.9;EC6.3.5.11): HPC62_RS12540 (WP_172356138.1, 464 aa)
- CobN, Cobalamin biosynthesis protein CobN, Mg-chelatase (COG1429; EC 6.6.1.2): HPC62_RS02920 (WP_172353674.1, 1325 aa), HPC62_RS09825 (WP_172355238.1, 1274 aa)
- BtuR, ATP:corrinoid adenosyltransferase (COG2109; EC 2.5.1.17): HPC62_RS05560 (WP_172354123.1, 231 aa), HPC62_RS09505 (WP_172355141.1, 377 aa), HPC62_RS10720 (WP_172355527.1, 178 aa)
- CobQ, Cobyric acid synthase (COG1492; EC 6.3.5.10): HPC62_RS19515 (WP_172358143.1, 498 aa)
- CbiB, Cobalamin biosynthesis protein CobD/CbiB (COG1270; EC 6.3.1.10): HPC62_RS02525 (WP_225906725.1, 339 aa)
- CobU, Adenosyl cobinamide kinase/adenosyl cobinamide phosphate guanylyltransferase (COG2087; EC 2.7.7.62;EC 2.7.1.156): HPC62_RS02740 (WP_172353646.1, 184 aa)
- CobS, Cobalamin synthase CobS (adenosylcobinamide-GDP ribazoletransferase) (COG0368; EC 2.7.8.26): HPC62_RS12760 (WP_225906618.1, 264 aa)
- SirB, Sirohydrochlorin ferrochelatase (COG2138; EC 4.99.1.3): HPC62_RS13690 (WP_225910646.1, 386 aa), HPC62_RS18825 (WP_172358049.1, 254 aa)
- CbiG, Cobalt-precorrin 5A hydrolase (COG2073; EC 3.7.1.12): HPC62_RS20055 (WP_172359078.1, 639 aa)
- CbiD, Cobalt-precorrin-5B methyltransferase (COG1903; EC 2.1.1.195): HPC62_RS04290 (WP_172353907.1, 389 aa)
- CobT, NaMN:DMB phosphoribosyltransferase (COG2038; EC 2.4.2.21): HPC62_RS01050 (WP_172353366.1, 376 aa)
Not found in this genome: CobT2 (COG4547), PduO (COG2096), CobY (COG2266), CbiK (COG4822), CbiZ (COG1865)

Pathway or system: Cobalamine/B12 biosynthesis.
